Trehalose biosynthesis in Desulfobaculum bizertense DSM 18034

Class: Glycan biosynthesis. Proteins placed by automatic annotation (unreviewed entries).

Member: trehalose-phosphatase (EC 3.1.3.12). Genes: SAMN02745702_01401 (A0A1T4W1J5)
  alpha,alpha-trehalose 6-phosphate + H2O = alpha,alpha-trehalose + phosphate [RHEA:23420]
